Sphingolipid metabolism - Martelella mediterranea
KEGG pathway mmed00600
Organism: Martelella mediterranea (Prokaryotes > Bacteria > Alphaproteobacteria > Martelella)
The steps and any description are KEGG's general ones. This genome's genes are matched to them by orthology.
Class: Metabolism > Lipid metabolism

## Reactions
Digalactosylceramide => Galactosylceramide. Digalactosylceramide + H2O <=> Galactosylceramide + D-Galactose (R04019, EC 3.2.1.22). Catalysed by alpha-galactosidase: melA_1 (Mame_00438), melA_2 (Mame_00443), melA_3 (Mame_03624).
Lactosylceramide => Glucosylceramide. Lactosylceramide + H2O <=> Glucosylceramide + D-Galactose (R03355, EC 3.2.1.23). Catalysed by beta-galactosidase: lacZ (Mame_01886), bgaB (Mame_04873).
Gangliotriaosylceramide-II3 sulfate => Lactosylceramide sulfate. Gangliotriaosylceramide-II3 sulfate + H2O <=> Lactosylceramide sulfate + N-Acetyl-D-galactosamine (R12963, EC 3.2.1.52). Catalysed by hexosaminidase: exo_I (Mame_00605).
Globoside => alpha-D-Galactosyl-(1->4)-beta-D-galactosyl-(1->4)-beta-D-glucosyl-(1<->1)-ceramide. alpha-D-Galactosyl-(1->4)-beta-D-galactosyl-(1->4)-beta-D-glucosyl-(1<->1)-ceramide + N-Acetyl-D-galactosamine <=> Globoside + H2O (R04184, EC 3.2.1.52). Catalysed by hexosaminidase: exo_I.
alpha-D-Galactosyl-(1->4)-beta-D-galactosyl-(1->4)-beta-D-glucosyl-(1<->1)-ceramide => Lactosylceramide. alpha-D-Galactosyl-(1->4)-beta-D-galactosyl-(1->4)-beta-D-glucosyl-(1<->1)-ceramide + H2O <=> D-Galactose + Lactosylceramide (R03618, EC 3.2.1.22). Catalysed by alpha-galactosidase: melA_1, melA_2, melA_3.
N-Acetyl-D-galactosaminyl-(N-acetylneuraminyl)-D-galactosyl-D-glucosylceramide => GM3. N-Acetyl-D-galactosaminyl-(N-acetylneuraminyl)-D-galactosyl-D-glucosylceramide + H2O <=> GM3 + N-Acetyl-D-galactosamine (R04586, EC 3.2.1.52). Catalysed by hexosaminidase: exo_I.
GA2 => Lactosylceramide. GA2 + H2O <=> Lactosylceramide + N-Acetyl-D-galactosamine (R03492, EC 3.2.1.52). Catalysed by hexosaminidase: exo_I.

## Compounds on the reference map, across all species
L-Serine; Palmitoyl-CoA; N-Acylsphingosine; Sphingosine; Ethanolamine phosphate; Sphingomyelin; Sphinganine; Sphinganine 1-phosphate; Glucosylceramide; Lactosylceramide; Psychosine; Galactosylceramide; 3-Dehydrosphinganine; Ceramide 1-phosphate; D-Glucosylsphingosine; Globoside; Lactosylceramide sulfate; Sphingosyl-phosphocholine; GM3; alpha-D-Galactosyl-(1->4)-beta-D-galactosyl-(1->4)-beta-D-glucosyl-(1<->1)-ceramide; N-Acetyl-D-galactosaminyl-(N-acetylneuraminyl)-D-galactosyl-D-glucosylceramide; D-Galactosyl-N-acetyl-D-galactosaminyl-(N-acetylneuraminyl)-D-galactosyl-D-glucosylceramide; Ceramide 2-aminoethylphosphonate; Ceramide phosphoethanolamine; Sphingosine 1-phosphate; Sulfatide; Digalactosylceramide; Digalactosylceramide sulfate; GM4; GA2; GA1; Dihydroceramide; Phytosphingosine; Phytoceramide; Gangliotriaosylceramide-II3 sulfate

## Related pathways
Glycine, serine and threonine metabolism
